A KEGG organism pathway
Organism: Phodopus roborovskii (desert hamster) (Eukaryotes > Animals > Mammals > Rodents)
The steps and any description are KEGG's general ones. This genome's genes are matched to them by orthology.

[Reactions]
- 2-Aminoethylphosphonate => CMP-2-aminoethylphosphonate. CTP + 2-Aminoethylphosphonate <=> Diphosphate + CMP-2-aminoethylphosphonate (R04247, EC 2.7.7.14). Catalysed by ethanolamine-phosphate cytidylyltransferase: Pcyt2 (127220343).
- CMP-2-aminoethylphosphonate => Diacylglyceryl-2-aminoethylphosphonate. CMP-2-aminoethylphosphonate + 1,2-Diacyl-sn-glycerol <=> CMP + Diacylglyceryl-2-aminoethylphosphonate (R04920, EC 2.7.8.1). Catalysed by ethanolaminephosphotransferase: Selenoi (127220062); choline/ethanolamine phosphotransferase: Cept1 (127232856).
- N-Trimethyl-2-aminoethylphosphonate => CMP-N-trimethyl-2-aminoethylphosphonate. CTP + N-Trimethyl-2-aminoethylphosphonate <=> Diphosphate + CMP-N-trimethyl-2-aminoethylphosphonate (R02590, EC 2.7.7.15). Catalysed by choline-phosphate cytidylyltransferase: Pcyt1b (127218246), Pcyt1a (127227078).
- CMP-N-trimethyl-2-aminoethylphosphonate => Diacylglyceryl-N-trimethyl-2-aminoethylphosphonate. CMP-N-trimethyl-2-aminoethylphosphonate + 1,2-Diacyl-sn-glycerol <=> CMP + Diacylglyceryl-N-trimethyl-2-aminoethylphosphonate (R04922, EC 2.7.8.2). Catalysed by diacylglycerol cholinephosphotransferase: Chpt1 (127237922); choline/ethanolamine phosphotransferase: Cept1.

Name of this pathway: Phosphonate and phosphinate metabolism - Phodopus roborovskii (desert hamster)
KEGG pathway prob00440
Class: Metabolism > Metabolism of other amino acids
